Reactions with no subsystem in Aspergillus niger (part 4 of 8)
Subsystem of Anig_draft (panAsp-GEM), a genome-scale metabolic model of Aspergillus niger. It holds 1493 reactions and 1066 genes.

- Guanosine + Water => Guanine + D-Ribose in the cytoplasm. Purine nucleosidase/purine nucleoside hydrolase (EC 3.2.2.1), encoded by 1180582.
- NADPH + D-Ribose <=> NADP+ + Ribitol in the cytoplasm. D-Ribose reductase (EC 1.1.1.21), encoded by 1183555.
- NAD+ + Ribitol <=> NADH + D-Ribulose in the cytoplasm. Ribitol dehydrogenase (EC 1.1.1.56), encoded by 1167742 or 1176774 or 1085714 or 1183084 or 1105193 or 1084981.
- NADP+ + Ribitol <=> NADPH + D-Ribulose in the cytoplasm. Ribitol dehydrogenase (EC 1.1.1.56), encoded by 1176774 or 1085714 or 1183084.
- ATP + D-Ribulose => ADP + D-Ribulose 5-phosphate in the cytoplasm. Ribulokinase (EC 2.7.1.47), encoded by 43844.
- NADPH + D-Ribulose <=> D-Arabitol + NADP+ in the cytoplasm. Ribulose reductase, encoded by 1011623.
- D-Arabinose + NADPH <=> D-Arabitol + NADP+ in the cytoplasm. Aldehyde reductase (EC 1.1.1.21), encoded by 1183555.
- D-Arabitol + NADP+ <=> NADPH + D-Xylulose in the cytoplasm. D-arabitol dehydrogenase (EC 1.1.1.11), encoded by 1000708.
- NAD+ + Xylitol <=> NADH + D-Xylulose in the cytoplasm. D-Xylulose reductase (xylitol dehydrogenase) (EC 1.1.1.9), encoded by 1167742 or 1105193 or 1084981 or 1146633.
- ATP + D-Xylulose => ADP + D-Xylulose 5-phosphate in the cytoplasm. Xylulose kinase (EC 2.7.1.17), encoded by 1183689.
- NADH + D-Ribulose <=> D-Arabitol + NAD+ in the cytoplasm. Ribulose reductase (NAD), no gene assigned.
- ATP + Guanosine => ADP + GMP in the cytoplasm. Inosine kinase (EC 2.7.1.73), no gene assigned.
- 11.019 ATP + 0.794 dAMP + 0.826 dCMP + 0.826 dGMP + 0.794 dTMP + 7.778 Water => 11.019 ADP + Deoxyribonucleic acid + 11.019 Orthophosphate in the cytoplasm. DNA-directed DNA polymerase (EC 2.7.7.7), encoded by (1126651 and 1188571 and 47113) or 1186265 or 1206450 or 1131397 or 1148332 or 1185971 or 1157129 or 1123689 or 1214186 or 1186739 or 1176233.
- CDP + Reduced thioredoxin => dCDP + Water + Oxidized thioredoxin in the cytoplasm. Ribonucleotide reductase, small subunit (alt), beta chain (EC 1.17.4.1), encoded by 189384 and 1151951.
- ATP + dCDP <=> ADP + dCTP in the cytoplasm. Nucleoside-diphosphate kinase (EC 2.7.4.6), encoded by 1204712.
- ATP + dCMP <=> ADP + dCDP in the cytoplasm. Nucleoside-phosphate kinase/ATP:UMP-CMP phosphotransferase/cytidylate kinase (EC 2.7.4.14), encoded by 1122122.
- Reduced thioredoxin + UDP => dUDP + Water + Oxidized thioredoxin in the cytoplasm. Ribonucleotide reductase, small subunit (alt), beta chain (EC 1.17.4.1), encoded by 189384 and 1151951.
- ATP + dUDP <=> ADP + dUTP in the cytoplasm. Nucleoside-diphosphate kinase (EC 2.7.4.6), encoded by 1204712.
- dUTP + Water => dUMP + Pyrophosphate in the cytoplasm. dUTP pyrophosphatase (dUTPase) (EC 3.6.1.23), encoded by 1125352.
- dUMP + 5,10-Methylenetetrahydrofolate => 7,8-Dihydrofolate + dTMP in the cytoplasm. Thymidylate synthase (EC 2.1.1.45), encoded by 1115649.
- ATP + dTMP <=> ADP + dTDP in the cytoplasm. dTMP kinase/thymidylate kinase (EC 2.7.4.9), encoded by 1105375.
- ATP + dTDP <=> ADP + dTTP in the cytoplasm. Nucleoside-diphosphate kinase (EC 2.7.4.6), encoded by 1204712.
- dTMP + Water => Thymidine + Orthophosphate in the cytoplasm. 5'-nucleotidase (EC 3.1.3.5), encoded by 1132808.
- ATP + dUMP <=> ADP + dUDP in the cytoplasm. Uridylate kinase (EC 2.7.4.9), encoded by 1105375.
- dUMP + Water => Deoxyuridine + Orthophosphate in the cytoplasm. 5'-nucleotidase (EC 3.1.3.5), encoded by 1132808.
- Choline + 3'-Phosphoadenylyl sulfate <=> Choline sulfate + Intracellular protons + Adenosine 3',5'-bisphosphate in the cytoplasm. choline sulfotransferase (EC 2.8.2.6), no gene assigned.
- Choline sulfate + Intracellular protons + Water <=> Choline + Sulfate in the cytoplasm. Choline sulphatase (EC 3.1.6.6), encoded by 127214.
- Intracellular protons + Nitrite + 3 NADPH => 2 Water + 3 NADP+ + Ammonium in the cytoplasm. Nitrite reductase (EC 1.7.1.4), encoded by 1182700.
- Ammonium <=> Intracellular protons + Ammonia in the cytoplasm. Non enzymatic reaction, no gene assigned.
- 4 Intracellular protons + Water + 4 Porphobilinogen => 4 Ammonium + Preuroporphyrinogen; Hydroxymethylbilane in the cytoplasm. Porphobilinogen deaminase (EC 2.5.1.61), encoded by 1189342 or 1005336.
- Preuroporphyrinogen; Hydroxymethylbilane => Water + Uroporphyrinogen III in the cytoplasm. Uroporphyrinogen III synthase (EC 4.2.1.75), encoded by 1164636.
- 2 S-Adenosyl-L-methionine + Uroporphyrinogen III => 2 S-Adenosyl-L-homocysteine + Precorrin-2 in the cytoplasm. Uroporphyrinogen-III C-methyltransferase (EC 2.1.1.107), encoded by 1155720 and 206569.
- NAD+ + Precorrin-2 => NADH + Sirohydrochlorin in the cytoplasm. Precorrin-2 dehydrogenase (EC 1.3.1.76), encoded by 1155720 and 206569.
- Fe2+ + Sirohydrochlorin => 2 Intracellular protons + Siroheme in the cytoplasm. Sirohydrochlorin ferrochelatase (EC 4.99.1.4), encoded by 1155720 and 206569.
- 3 Intracellular protons + Coprogen B with iron bound => Fe3+ + Coprogen B without iron bound in the cytoplasm. Iron release from coprogen B, encoded by 1158487.
- Fe3+ => Fe2+ in the cytoplasm. Conversion of iron3 to iron2, no gene assigned.
- Intracellular protons + Water + Taurine => Ammonium + Isethionic acid in the cytoplasm. Remove? - Taurine deaminase, no gene assigned.
- ATP + Intracellular protons => ADP + Polyphosphate in the cytoplasm. Polyphosphate kinase, encoded by 1111074.
- Water + Polyphosphate => Intracellular protons + Orthophosphate in the cytoplasm. Polyphosphate breakdown, no gene assigned.
- Intracellular protons + Superoxide => Hydrogen peroxide + Oxygen in the cytoplasm. Superoxide dismutase (EC 1.15.1.1), encoded by 1080294.
- Glycine + 2 Intracellular protons + NAD+ + thiA protein (unused) => 3 Water + Nicotinamide + thiA protein (used) + ADP-5-ethyl-4-methylthiazole-2-carboxylate in the cytoplasm. Thiamine thiazole synthase, encoded by 1126514.
- Water + ADP-5-ethyl-4-methylthiazole-2-carboxylate => AMP + Carbon dioxide + 5-(2-Hydroxyethyl)-4-methylthiazole phosphate; 4-Methyl-5-(2-phosphooxyethyl)thiazole in the cytoplasm. Unknown hydrolase, no gene assigned.
- Intracellular protons + 5-(2-Hydroxyethyl)-4-methylthiazole phosphate; 4-Methyl-5-(2-phosphooxyethyl)thiazole + 4-amino-2-methyl-5-phosphooxymethylpyrimidine => Orthophosphate + Thiamine monophosphate in the cytoplasm. Thiamin phosphate synthase (EC 2.5.1.3), encoded by 1112683.
- Water + Thiamine monophosphate => Orthophosphate + Thiamine in the cytoplasm. Thiamin phosphatase, no gene assigned.
- ATP + Thiamine => AMP + Thiamin pyrophosphate in the cytoplasm. Thiaminpyrophosphokinase (EC 2.7.6.2), encoded by 1125642.
- Water + Nicotinamide => Ammonia + Nicotinate in the cytoplasm. Nicotinamidase (EC 3.5.1.19), encoded by 1181864.
- Nicotinate + 5-Phospho-alpha-D-ribose 1-diphosphate => Nicotinate D-ribonucleotide + Pyrophosphate in the cytoplasm. Nicotinate phosphoribosyltransferase (EC 2.4.2.11), encoded by 1186073.
- Water + Nicotinate D-ribonucleotide => Nicotinate D-ribonucleoside + Orthophosphate in the cytoplasm. 5'-nucleotidase (EC 3.1.3.5), encoded by 1132808.
- Water + Nicotinamide D-ribonucleotide <=> Nicotinamide + D-Ribose 5-phosphate in the cytoplasm. NMN nucleosidase (EC 3.2.2.14), no gene assigned.
- L-Glutamine + D-Ribose 5-phosphate + Glycerone phosphate => L-Glutamate + 3 Water + Orthophosphate + Pyridoxal 5-phosphate in the cytoplasm. pyridoxal 5-phosphate synthase (EC 4.3.3.6), encoded by 1156430 and 177736.
- L-Glutamate + 3-(Imidazol-4-yl)-2-oxopropyl phosphate <=> 2-Oxoglutarate + L-Histidinol phosphate in the cytoplasm. Histidinol-phosphate aminotransferase (EC 2.6.1.9), encoded by 1187192.
- Acetyl coenzyme A + 2-Oxoglutarate + Water => Coenzyme A + (R)-2-Hydroxybutane-1,2,4-tricarboxylate in the cytoplasm. Homocitrate synthase (EC 2.3.3.14), encoded by 1118133.
- L-Glutamate + 2-Oxoadipate <=> 2-Oxoglutarate + 2-aminoadipate in the cytoplasm. 2-aminoadipate transaminase (EC 2.6.1.39), encoded by 1225426.
- Water + NAD+ + Saccharopine (mitochondrial) <=> 2-Oxoglutarate + L-Lysine + NADH in the cytoplasm. Saccharopine dehydrogenase (NAD+, L-lysine forming) (EC 1.5.1.7), encoded by 52578.
- L-Glutamate + Phenylpyruvate <=> 2-Oxoglutarate + L-Phenylalanine in the cytoplasm. Phenylalanine:alpha-ketoglutarate aminotransferase (EC 2.6.1.1), encoded by 1098004 or 1119678 or 1189116 or 1100701 or 1112735 or 209924 or 1186995.
- 3-(4-Hydroxyphenyl)pyruvate + L-Glutamate <=> 2-Oxoglutarate + L-Tyrosine in the cytoplasm. Tyrosine transaminase (EC 2.6.1.5), encoded by 1225426.
- 2-Oxoglutarate + Oxygen + Xanthine => Carbon dioxide + Succinate + Uric acid in the cytoplasm. Xanthine dioxygenase (EC 1.14.11.48), encoded by 1144449.
- Dimethylallyl diphosphate + L-Tyrosine => Pyrophosphate + 4-O-dimethylallyl-L-tyrosine in the cytoplasm. tyrosine O-prenyltransferase (EC 2.5.1.122), encoded by 1184658.
- ATP + L-Tyrosine + Aminoacyl-tRNA (Tyr) => AMP + Pyrophosphate + Aminoacyl-tRNA (Tyr) loaded in the cytoplasm. Aminoacyl-tRNA synthetase (Tyr), encoded by 1004906.
- L-Phenylalanine + L-Tyrosine + 2 L-Valine => 4 Water + cyclo-(VVFY) in the cytoplasm. Non-ribosomal peptide synthase, encoded by 1144613.
- Oxygen + L-Phenylalanine => Carbon dioxide + Water + 2-Phenylacetamide in the cytoplasm. Catalase-peroxidase (EC 1.11.1.21), no gene assigned.
- Water + 2-Phenylacetamide => Ammonia + Phenylacetate in the cytoplasm. amidase (EC 3.5.1.4), encoded by 1112362 or 1112443.
- Water + NAD+ + Phenylacetaldehyde <=> NADH + Phenylacetate in the cytoplasm. Phenylacetaldehyde dehydrogenase (EC 1.2.1.39), encoded by 1146010.
- NADPH + Oxygen + Phenylacetate => 2-Hydroxyphenylacetic acid + Water + NADP+ in the cytoplasm. Phenylacetate 2-hydroxylase (EC 1.14.13.-), encoded by 1126069.
- 2-Hydroxyphenylacetic acid + NADPH + Oxygen => Water + Homogentisate + NADP+ in the cytoplasm. 2-Phenylacetate 5-hydroxylase, encoded by 1163802.
- Homogentisate + Oxygen => 4-Maleylacetoacetate in the cytoplasm. Homogentisate oxygenase (EC 1.13.11.5), encoded by 1220597 or 1099729.
- 4-Maleylacetoacetate <=> 4-Fumarylacetoacetate in the cytoplasm. Maleylacetoacetate isomerase (EC 5.2.1.2), encoded by 1181771 or 1135637.
- 4-Fumarylacetoacetate + Water => Acetoacetate + Fumarate in the cytoplasm. Fumarylacetoacetase (EC 3.7.1.2), encoded by 1156971 or 1142353.
- Acetoacetate + ATP + Coenzyme A => Acetoacetyl coenzyme A + ADP + Orthophosphate in the cytoplasm. Acetoacetyl-CoA synthetase (EC 6.2.1.16), encoded by 1103580.
- Acetoacetyl coenzyme A + Acetyl coenzyme A + Water <=> Coenzyme A + (S)-3-Hydroxy-3-methylglutaryl-CoA in the cytoplasm. 3-hydroxy-3-methylglutaryl coenzyme A synthase (EC 2.3.3.10), encoded by 1143474.
- (S)-3-Hydroxy-3-methylglutaryl-CoA + 2 NADPH <=> Coenzyme A + (R)-Mevalonate + 2 NADP+ in the cytoplasm. 3-hydroxy-3-methylglutaryl-coenzyme A (HMG-CoA) reductase isozyme (EC 1.1.1.34), encoded by 1105893 or 1161617 or 143052 or 1145709.
- ATP + (R)-Mevalonate => ADP + (R)-5-Phosphomevalonate in the cytoplasm. Mevalonate kinase (EC 2.7.1.36), encoded by 1118409.
- ATP + (R)-5-Phosphomevalonate => ADP + (R)-5-Diphosphomevalonate in the cytoplasm. Phosphomevalonate kinase (EC 2.7.4.2), encoded by 1118278.
- ATP + (R)-5-Diphosphomevalonate => ADP + Carbon dioxide + Isopentenyl diphosphate + Orthophosphate in the cytoplasm. Diphosphomevalonate decarboxylase (EC 4.1.1.33), encoded by 1228143.
- Isopentenyl diphosphate <=> Dimethylallyl diphosphate in the cytoplasm. Isopentenyl diphosphate:dimethylallyl diphosphate isomerase (IPP isomerase) (EC 5.3.3.2), encoded by 1186361.
- Dimethylallyl diphosphate + Isopentenyl diphosphate => Geranyl diphosphate + Pyrophosphate in the cytoplasm. Prenyltransferase (EC 2.5.1.1), encoded by 1085362.
- Geranyl diphosphate + Isopentenyl diphosphate => trans,trans-Farnesyl diphosphate + Pyrophosphate in the cytoplasm. Farnesyl diphosphate synthetase (FPP synthetase) (EC 2.5.1.10), encoded by 1164153 or 1128249.
- 2 trans,trans-Farnesyl diphosphate + NADPH => NADP+ + 2 Pyrophosphate + Squalene in the cytoplasm. Squalene synthase (EC 2.5.1.21), encoded by 43391.
- NADPH + Oxygen + Squalene => Water + NADP+ + (S)-2,3-Epoxysqualene in the cytoplasm. Squalene monooxygenase (EC 1.14.99.7), encoded by 1107788.
- (S)-2,3-Epoxysqualene <=> Lanosterol in the cytoplasm. 2,3-oxidosqualene-lanosterol cyclase (EC 5.4.99.7), encoded by 1130654 or 1122683.
- Lanosterol + 3 NADPH + 3 Oxygen => 4,4-Dimethyl-5alpha-cholesta-8,14,24-trien-3beta-ol + Formate + 4 Water + 3 NADP+ in the cytoplasm. Cytochrome p450 lanosterol 14A-demethylase (ERG11), encoded by 1121041.
- 4,4-Dimethyl-5alpha-cholesta-8,14,24-trien-3beta-ol + NADPH => 14-Demethyllanosterol + NADP+ in the cytoplasm. C-14 sterol reductase (ERG24), encoded by 1142890.
- 14-Demethyllanosterol + 3 NADPH + 3 Oxygen => 4-methylcholesta-8,24-diene-3-ol-4-carboxylate + Intracellular protons + 4 Water + 3 NADP+ in the cytoplasm. C-4 sterol methyl oxidase (ERG25) (EC 1.14.13.72), encoded by 1143288.
- Intracellular protons + Water + Propionamide => Ammonium + Propanoate in the cytoplasm. Amidase (EC 3.5.1.4), no gene assigned.
- Water + NAD+ + Propionaldehyde <=> NADH + Propanoate in the cytoplasm. Aldehyde dehydrogenase (NAD+) (EC 1.2.1.3), encoded by 1099044 or 1128261 or 1026385 or 1169480 or 1167075 or 1164901.
- ATP + Coenzyme A + Propanoate => AMP + Pyrophosphate + Propanoyl-CoA in the cytoplasm. Propanoate:CoA ligase (AMP-forming) (EC 6.2.1.17), no gene assigned.
- 3 Malonyl coenzyme A + Propanoyl-CoA + 2 S-Adenosyl-L-methionine => 3 Carbon dioxide + 4 Coenzyme A + 2 S-Adenosyl-L-homocysteine + 6-ethyl-2,4-dihydroxy-3,5-dimethylbenzaldehyde in the cytoplasm. DtbA PKS, encoded by 1139476.
- Intracellular protons + Water + Cyanate => Carbon dioxide + Ammonia in the cytoplasm. Cyanase (EC 4.2.1.104), encoded by 1222986.
- 2 Intracellular protons + Water + 5-amino-6-(5-phospho-β-D-ribosylamino)uracil => Orthophosphate + 5-amino-6-(D-ribitylamino)uracil in the cytoplasm. Unknown phosphatase (EC 3.1.3.104), no gene assigned.
- 3 Intracellular protons + Ferrichrome (iron bound) => Fe3+ + Ferrichrome (no iron bound); Deferrichrome in the cytoplasm. Iron release of ferrichrome, no gene assigned.
- trans,trans-Farnesyl diphosphate + (1R,5R,6R)-5-hydroxy-4-methyl-7-oxabicyclo[4.1.0]hept-3-en-2-one => Pyrophosphate + 7-deacetoxyyanuthone A in the cytoplasm. Prenyltransferase (EC 2.5.1.1), encoded by 1144510.
- NADPH + Oxygen + 7-deacetoxyyanuthone A => Water + NADP+ + 22-deacetylyanuthone A in the cytoplasm. Cytochrome P450 (EC 1.4.-.-), encoded by 1189447.
- 22-deacetylyanuthone A + Mevalon => Water + Yanuthone E in the cytoplasm. O-Mevalon transferase, encoded by 1100584.
- NADP+ + Yanuthone E <=> NADPH + Yanuthone D in the cytoplasm. Oxidase, encoded by 1185764.
- 2 NADPH + Oxygen + Yanuthone E => Water + 2 NADP+ + Yanuthone J in the cytoplasm. Oxidation of yanuthone E, no gene assigned.
- NADPH + Oxygen + 22-deacetylyanuthone A => Water + NADP+ + Yanuthone H in the cytoplasm. Oxidation of 22-deacetylyanuthone A, no gene assigned.
- NADPH + Oxygen + 7-deacetoxyyanuthone A => Water + NADP+ + Yanuthone F in the cytoplasm. Oxidation of 7-deacetoxyyanuthone A, no gene assigned.
- alpha-D-Glucose + Yanuthone F => Water + Yanuthone G in the cytoplasm. Glycosylation of Yanuthone F, no gene assigned.
- Geranyl diphosphate + 7 Isopentenyl diphosphate => 7 Pyrophosphate + all-trans-nonaprenyl diphosphate in the cytoplasm. Nonaprenyl diphosphate biosynthesis (EC 2.5.1.84), encoded by 1132937.
- Dimethylallyl diphosphate + D-Tyrosine => Pyrophosphate + 4-O-dimethylallyl-D-tyrosine in the cytoplasm. tyrosine O-prenyltransferase (EC 2.5.1.122), encoded by 1184658.
- Dimethylallyl diphosphate + alpha-methyl-L-tyrosine => Pyrophosphate + 2-amino-2-methyl-3-{4-[(3-methylbut-2-en-1-yl)oxy]phenyl}propanoic acid in the cytoplasm. tyrosine O-prenyltransferase (EC 2.5.1.122), encoded by 1184658.
- Dimethylallyl diphosphate + 3-fluoro-D-tyrosine => Pyrophosphate + (2R)-2-amino-3-{3-fluoro-4-[(3-methylbut-2-en-1-yl)oxy]phenyl}propanoic acid in the cytoplasm. tyrosine O-prenyltransferase (EC 2.5.1.122), encoded by 1184658.
- Dimethylallyl diphosphate + 3-fluoro-L-tyrosine => Pyrophosphate + (2S)-2-amino-3-{3-fluoro-4-[(3-methylbut-2-en-1-yl)oxy]phenyl}propanoic acid in the cytoplasm. tyrosine O-prenyltransferase (EC 2.5.1.122), encoded by 1184658.
- Dimethylallyl diphosphate + 3-iodo-L-tyrosine => Pyrophosphate + (2S)-2-amino-3-{3-iodo-4-[(3-methylbut-2-en-1-yl)oxy]phenyl}propanoic acid in the cytoplasm. tyrosine O-prenyltransferase (EC 2.5.1.122), encoded by 1184658.
- Dimethylallyl diphosphate + 3,4-Dihydroxy-L-phenylalanine => Pyrophosphate + (2S)-2-amino-3-{3-hydroxy-4-[(3-methylbut-2-en-1-yl)oxy]phenyl}propanoic acid in the cytoplasm. tyrosine O-prenyltransferase (EC 2.5.1.122), encoded by 1184658.
- Dimethylallyl diphosphate + 4-Amino-L-phenylalanine => Pyrophosphate + (2S)-2-amino-3-{4-[(3-methylbut-2-en-1-yl)amino]phenyl}propanoic acid in the cytoplasm. tyrosine O-prenyltransferase (EC 2.5.1.122), encoded by 1184658.
- Dimethylallyl diphosphate + L-Tryptophan => Pyrophosphate + 7-(3-methylbut-2-enyl)-L-tryptophan in the cytoplasm. tyrosine O-prenyltransferase (EC 2.5.1.122), encoded by 1184658.
- Dimethylallyl diphosphate + 4-Methyl-L-tryptophan => Pyrophosphate + (2S)-2-amino-3-[4-methyl-7-(3-methylbut-2-en-1-yl)-1H-indol-3-yl]propanoic acid in the cytoplasm. tyrosine O-prenyltransferase (EC 2.5.1.122), encoded by 1184658.
- Dimethylallyl diphosphate + 4-Methyl-D-tryptophan => Pyrophosphate + (2R)-2-amino-3-[4-methyl-7-(3-methylbut-2-en-1-yl)-1H-indol-3-yl]propanoic acid in the cytoplasm. tyrosine O-prenyltransferase (EC 2.5.1.122), encoded by 1184658.
- (R)-Mevalonate + Oxygen => Water + Mevalon in the cytoplasm. Mevalonate oxidase, no gene assigned.
- Homogentisate + Oxygen => Carbon dioxide + Gentisate aldehyde + Water in the cytoplasm. Homogentisate  monooxidase (EC 1.13.12.-), no gene assigned.
- Gentisate aldehyde + Water + Oxygen => Gentisate + Hydrogen peroxide in the cytoplasm. r981 (EC 1.2.3.1), no gene assigned.
- Gentisate + Oxygen => 3-Maleylpyruvate in the cytoplasm. gentisate 1,2-dioxygenase (EC 1.13.11.4), encoded by 1146854 or 1178351 or 1110822.
- 3-Maleylpyruvate <=> 3-Fumarylpyruvate in the cytoplasm. maleylpyruvate isomerase (EC 5.2.1.4), encoded by 1181771.
- NADPH + Oxygen + Phenylacetate => 4-Hydroxyphenylacetic acid + Water + NADP+ in the cytoplasm. Phenylacetate hydroxylase, encoded by 1126069.
- 4-Hydroxyphenylacetic acid + NADPH + Oxygen => 4-Hydroxymandelate + Water + NADP+ in the cytoplasm. 4-hydroxyphenylacetic acid monoxygenase (EC 1.14.14.9), no gene assigned.
- 4-Hydroxymandelate + NADP+ <=> 4-Hydroxybenzoylformate + NADPH in the cytoplasm. 4-hydroxymandelate dehydrogenase, encoded by 1117344.
- 4-Hydroxybenzoylformate => 4-Hydroxybenzaldehyde + Carbon dioxide in the cytoplasm. 4-hydroxybenzoylformic acid decarboxylase, no gene assigned.
- 4-Hydroxymandelate + NAD+ => 4-Hydroxybenzoylformate + NADH in the cytoplasm. 4-hydroxymandelate dehydrogenase, encoded by 1117344.
- NADPH + Oxygen + Phenylacetate => Water + NADP+ + 3-hydroxyphenylacetic acid in the cytoplasm. phenylacetic acid 3-hydroxylase, no gene assigned.
- 3-hydroxyphenylacetic acid => Carbon dioxide + m-Cresol in the cytoplasm. m-hydroxy phenylacetic acid decarboxylase, no gene assigned.
- NADPH + Oxygen + m-Cresol => Water + NADP+ + Toluquinol in the cytoplasm. m-Cresol hydroxylase (EC 1.14.13.-), encoded by 1144510.
- NADPH + Oxygen + Toluquinol => Water + NADP+ + (1S,6R)-3-methyl-7-oxabicyclo[4.1.0]hepta-2,4-diene-2,5-diol in the cytoplasm. putative Dehydrogenase (EC 1.14.-.-), encoded by 1149696 and 1128317.
- (1S,6R)-3-methyl-7-oxabicyclo[4.1.0]hepta-2,4-diene-2,5-diol <=> (1R,5R,6R)-5-hydroxy-4-methyl-7-oxabicyclo[4.1.0]hept-3-en-2-one in the cytoplasm. Keto-enol tautomerie, no gene assigned.
- NADPH + Oxygen + m-Cresol => Water + NADP+ + 3-hydroxybenzyl alcohol in the cytoplasm. m-cresol hydroxylase, no gene assigned.
- NAD+ + 3-hydroxybenzyl alcohol <=> NADH + 3-hydroxybenzaldehyde in the cytoplasm. m-hydroxy benzyl alcohol dehydrogenase, no gene assigned.
- NADH + Oxygen + 3-hydroxybenzaldehyde => 3-Hydroxybenzoate + Water + NAD+ in the cytoplasm. m-hydroxy benzaldehyde dehydrogenase, no gene assigned.
- 3-Hydroxybenzoate + NADPH + Oxygen => Water + NADP+ + Protocatechuate in the cytoplasm. 3-hydroxybenzoate 4-hydroxylase (EC 1.14.13.23), encoded by 1114953 or 1167756 or 1148903 or 1148036 or 1093955 or 1082688.
- NADPH + Oxygen + 3-hydroxyphenylacetic acid => Water + Homogentisate + NADP+ in the cytoplasm. 3-hydroxyphenylacetate 6-hydroxylase (EC 1.14.13.63), encoded by 1108157.
- L-Phenylalanine => Carbon dioxide + Phenylethylamine in the cytoplasm. Aromatic-L-amino-acid decarboxylase; (EC 4.1.1.28), encoded by 1185624.
- Water + Oxygen + Phenylethylamine => Hydrogen peroxide + Ammonia + Phenylacetaldehyde in the cytoplasm. Amine monooxygenase (EC 1.4.3.4), encoded by 1143160.
- 4 Acetyl coenzyme A + Malonyl coenzyme A + L-Phenylalanine => 5 Coenzyme A + Ochratoxin A in the cytoplasm. Artificial reaction, chlor left out, encoded by 1120515.
- Water + Ochratoxin A => L-Phenylalanine + Ochratoxin alpha in the cytoplasm. Ochratoxin A hydrolysis, encoded by 1216382.
- ATP + L-Phenylalanine + Aminoacyl-tRNA (Phe) => AMP + Pyrophosphate + Aminoacyl-tRNA (Phe) loaded in the cytoplasm. Aminoacyl-tRNA synthetase (Phe), encoded by 1186788 or 1094131 or 1142798.
- 2 L-Phenylalanine + 2 L-Valine => 4 Water + cyclo-(VVFF) in the cytoplasm. Non-ribosomal peptide synthase, encoded by 1144613.
- ATP + L-Lysine + Aminoacyl-tRNA (Lys) => AMP + Pyrophosphate + Aminoacyl-tRNA (Lys) loaded in the cytoplasm. Aminoacyl-tRNA synthetase (Lys), encoded by 1182619 or 1180938.
- NADPH + 2-aminoadipate => Water + NADP+ + 2-aminoadipate-semialdehyde (mitochondrial) in the cytoplasm. L-aminoadipate-semialdehyde dehydrogenase (EC 1.2.1.31), encoded by 1093781 or 204833 or 1099202 or 1092805 or 1161476.
- L-Glutamate + NADPH + 2-aminoadipate-semialdehyde (mitochondrial) <=> Water + NADP+ + Saccharopine (mitochondrial) in the cytoplasm. Saccharopine dehydrogenase (NADP+, L-glutamate forming) (EC 1.5.1.10), encoded by 50306.
- NADH + 2-aminoadipate => Water + NAD+ + 2-aminoadipate-semialdehyde (mitochondrial) in the cytoplasm. L-aminoadipate-semialdehyde dehydrogenase (EC 1.2.1.31), encoded by 1093781 or 204833 or 1099202 or 1092805 or 1161476.
- Water + L-Histidinol phosphate => L-Histidinol + Orthophosphate in the cytoplasm. Histidinol phosphatase (EC 3.1.3.15), encoded by 1141947.
- Water + L-Histidinol + 2 NAD+ <=> L-Histidine + 2 NADH in the cytoplasm. Histidinol dehydrogenase (EC 1.1.1.23), encoded by 1179096 or 1142838.
- L-Histidine => Carbon dioxide + Histamine in the cytoplasm. histidine decarboxylase (EC 4.1.1.22), encoded by 1185624.
- Acetyl coenzyme A + Histamine <=> Coenzyme A + N-Acetylhistamine in the cytoplasm. histamine N-acetyltransferase, no gene assigned.
- L-Histidine + Pyridoxal 5-phosphate => 3-Oxopropanoic acid + 4-amino-2-methyl-5-phosphooxymethylpyrimidine in the cytoplasm. 4-amino-5-hydroxymethyl-2-methylpyrimidine phosphate synthase, encoded by 1145327.
- ATP + L-Histidine + Aminoacyl-tRNA (His) => AMP + Pyrophosphate + Aminoacyl-tRNA (His) loaded in the cytoplasm. Aminoacyl-tRNA synthetase (His), encoded by 1102745.
- L-Histidine => Ammonia + trans-urocanic acid in the cytoplasm. Histidine ammonia-lyase (EC 4.3.1.3), encoded by 1142630 or 1144468 or 1186194.
- L-Glutamate + NADH <=> L-Glutamate 5-semialdehyde + Water + NAD+ in the cytoplasm. 1-pyrroline-5-carboxylate dehydrogenase (EC 1.5.1.12), encoded by 1165947.
- L-Glutamate 5-semialdehyde <=> Water + (S)-1-Pyrroline-5-carboxylate in the cytoplasm. Non enzymatic reaction, no gene assigned.
- NADPH + (S)-1-Pyrroline-5-carboxylate <=> NADP+ + L-Proline in the cytoplasm. Pyrroline-5-carboxylate reductase (EC 1.5.1.2), encoded by 1208460 or 1087302 or 1131965.
- ATP + L-Proline + Aminoacyl-tRNA (Pro) => AMP + Pyrophosphate + Aminoacyl-tRNA (Pro) loaded in the cytoplasm. Aminoacyl-tRNA synthetase (Pro), encoded by 1171002.
- 2 Water + NAD+ + (S)-1-Pyrroline-5-carboxylate <=> L-Glutamate + NADH in the cytoplasm. 1-pyrroline-5-carboxylate dehydrogenase (EC 1.5.1.12), encoded by 1165947.
- ATP + L-Glutamate => ADP + alpha-D-Glutamyl phosphate in the cytoplasm. Gamma-glutamyl kinase, glutamate kinase (EC 2.7.2.11), encoded by 1023059.
- ATP + L-Glutamate + Aminoacyl-tRNA (Glu) => AMP + Pyrophosphate + Aminoacyl-tRNA (Glu) loaded in the cytoplasm. Aminoacyl-tRNA synthetase (Glu), encoded by 1161755 or 1102739.
- Water + Pyridoxal 5-phosphate => Orthophosphate + Pyridoxal in the cytoplasm. Unknown phosphatase, no gene assigned.
- ATP + Pyridoxal => ADP + Pyridoxal 5-phosphate in the cytoplasm. Pyridoxal kinase (EC 2.7.1.35), encoded by 1155770.
- Uroporphyrinogen III => 4 Carbon dioxide + Coproporphyrinogen III in the cytoplasm. Uroporphyrinogen decarboxylase (EC 4.1.1.37), encoded by 1143425.
- Water + Adenosine 3',5'-bisphosphate => AMP + Orthophosphate in the cytoplasm. 3' - 5' bisphosphate nucleotidase (EC 3.1.3.7), encoded by 1143467.
- Acetyl coenzyme A + 6 Malonyl coenzyme A + 7 NADPH + L-Serine => 6 Carbon dioxide + 7 Coenzyme A + 6 Water + 7 NADP+ + Pyranonigrin J in the cytoplasm. pynA PKS and pynI, encoded by 1172579 and 1158687.
- S-Adenosyl-L-methionine + Pyranonigrin J => S-Adenosyl-L-homocysteine + Pyranonigrin I in the cytoplasm. Methylation of pyronanogrin J, encoded by 1113563.
- 2 NADPH + Oxygen + Pyranonigrin I => 4 Intracellular protons + Water + 2 NADP+ + Pyranonigrin H in the cytoplasm. Cyclization of pyranonigrin I, encoded by 1143907 and 1187762.
- Pyranonigrin H => Water + Pyranonigrin E in the cytoplasm. Dehydration of pyranonigrin H, encoded by 1228659.
- NADPH + Pyranonigrin E => NADP+ + Pyranonigrin G in the cytoplasm. Reduction of pyraginone E, encoded by 1146980.
- NADP+ + Pyranonigrin G => NADPH + Pyranonigrin E in the cytoplasm. Oxidation of pyraginone G, encoded by 1156826.
- 2 NADPH + Oxygen + Pyranonigrin J => 4 Intracellular protons + Water + 2 NADP+ + De-methyl pyranonigrin H in the cytoplasm. Cyclization of pyranonigrin J, encoded by 1143907 and 1187762.
- De-methyl pyranonigrin H => Water + De-methyl pyranonigrin E in the cytoplasm. Dehydration of de-metyhl pyranonigrin H, encoded by 1146980 or 1228659.
- NADPH + De-methyl pyranonigrin E => NADP+ + Pyranonigrin K in the cytoplasm. Reduction of de-methyl pyranonigrin E, encoded by 1146980.
- ATP + L-Serine + Aminoacyl-tRNA (Ser) => AMP + Pyrophosphate + Aminoacyl-tRNA (Ser) loaded in the cytoplasm. Aminoacyl-tRNA synthetase (Ser), encoded by 1183792.
- Chorismate + L-Glutamine => Anthranilate + L-Glutamate + Pyruvate in the cytoplasm. Anthranilate synthase (trpC) (EC 4.1.3.27), encoded by 1166702.
- Anthranilate + NADPH + Oxygen => Water + 3-Hydroxyanthranilate + NADP+ in the cytoplasm. Hydroxylation of antrhanilic acid, no gene assigned.
- 3-Hydroxyanthranilate + Oxygen => Water + Quinolinate in the cytoplasm. 3-Hydroxyanthranilat-3,4-Dioxygenase (EC 1.13.11.6), encoded by 1115589.
- L-Glutamine + Water + 5-Phospho-alpha-D-ribose 1-diphosphate => L-Glutamate + Pyrophosphate + 5-Phosphoribosylamine in the cytoplasm. Phosphoribosylpyrophosphate amidotransferase/amidophosphoribosyltransferase (EC 2.4.2.14), encoded by 1138757.
- ATP + Glycine + 5-Phosphoribosylamine => ADP + 5'-Phosphoribosylglycinamide + Orthophosphate in the cytoplasm. Glycinamide ribotide synthetase and aminoimidazole ribotide synthetase/phosphoribosylamine-glycine ligase (EC 6.3.4.13), encoded by 1128771.
- 10-Formyltetrahydrofolate + 5'-Phosphoribosylglycinamide <=> 5'-Phosphoribosyl-N-formylglycinamide + Tetrahydrofolate in the cytoplasm. Phosphoribosylglycinamide formyltransferase (EC 2.1.2.2), encoded by 1228148.
- ATP + 5'-Phosphoribosyl-N-formylglycinamide + L-Glutamine + Water => ADP + 2-(Formamido)-N1-(5'-phosphoribosyl)acetamidine + L-Glutamate + Orthophosphate in the cytoplasm. 5'-phosphoribosylformyl glycinamidine synthetase (EC 6.3.5.3), encoded by 1184229.
- ATP + 2-(Formamido)-N1-(5'-phosphoribosyl)acetamidine => ADP + Aminoimidazole ribotide + Orthophosphate in the cytoplasm. Phosphoribosylformylglycinamide cyclo-ligase (EC 6.3.3.1), encoded by 1128771.
- Aminoimidazole ribotide + Carbon dioxide => 1-(5-Phospho-D-ribosyl)-5-amino-4-imidazolecarboxylate in the cytoplasm. Phosphoribosylaminoimidazole carboxylase (Ade2 homolog) (EC 4.1.1.21), encoded by 1176967.
- L-Aspartate + ATP + 1-(5-Phospho-D-ribosyl)-5-amino-4-imidazolecarboxylate => ADP + Orthophosphate + 1-(5'-Phosphoribosyl)-5-amino-4-(N-succinocarboxamide)-imidazole in the cytoplasm. Phosphoribosyl amino imidazolesuccinocarbozamide synthetase (Ade1 homolog) (EC 6.3.2.6), encoded by 1141591.
- ATP + L-Glutamine + Water + Xanthosine 5'-phosphate => AMP + L-Glutamate + GMP + Pyrophosphate in the cytoplasm. GMP synthase (EC 6.3.5.2), encoded by 1142076.
- 2 ATP + Carbon dioxide + L-Glutamine + 2 Water => 2 ADP + Carbamoyl phosphate + L-Glutamate + Orthophosphate in the cytoplasm. Carbamoyl-phosphate synthetase, aspartate transcarbamylase, and glutamine amidotransferase (EC 6.3.5.5), encoded by 1124441 and 1202809.
- L-Aspartate + Carbamoyl phosphate => N-Carbamoyl-L-aspartate + Orthophosphate in the cytoplasm. Aspartate-carbamoyltransferase (EC 2.1.3.2), encoded by 1137861.
- N-Carbamoyl-L-aspartate <=> (S)-Dihydroorotate + Water in the cytoplasm. Dihydroorotase (EC 3.5.2.3), encoded by 1124768 or 1137861.
- (S)-Dihydroorotate + Oxygen => Hydrogen peroxide + Orotate in the cytoplasm. Dihydroorotate dehydrogenase (EC 1.3.3.1), encoded by 1181799.
- Orotate + 5-Phospho-alpha-D-ribose 1-diphosphate => Orotidine 5'-phosphate + Pyrophosphate in the cytoplasm. Orotate phosphoribosyltransferase 1 (EC 2.4.2.10), encoded by 1188204.
- Orotidine 5'-phosphate => Carbon dioxide + UMP in the cytoplasm. Orotidine-5'-phosphate decarboxylase (pyrA) (EC 4.1.1.23), encoded by 1114672.
- ATP + L-Glutamine + Water + UTP => ADP + CTP + L-Glutamate + Orthophosphate in the cytoplasm. CTP synthase (EC 6.3.4.2), encoded by 1091365.
- ADP + CTP <=> ATP + CDP in the cytoplasm. Nucleoside-diphosphate kinase (EC 2.7.4.6), encoded by 1204712.
- AMP + CTP <=> ADP + CDP in the cytoplasm. Adenylate kinase (EC 2.7.4.3), encoded by 1114864 or 1184136.
- ADP + CDP <=> ATP + CMP in the cytoplasm. Cytidylate kinase (EC 2.7.4.14), encoded by 1122122.
- CTP + Dolichol => CDP + Dolichyl phosphate in the cytoplasm. Dolichol kinase (EC 2.7.1.108), encoded by 1186677.
- ATP + L-Glutamine + Aminoacyl-tRNA (Gln) => AMP + Pyrophosphate + Aminoacyl-tRNA (Gln) loaded in the cytoplasm. Aminoacyl-tRNA synthetase (Gln), encoded by 1149242.
- L-Aspartate + Water + Oxygen => Hydrogen peroxide + Ammonia + Oxaloacetate in the cytoplasm. L-amino acid oxidase (EC 1.4.3.2), encoded by 1150570.
- Tartrate <=> Water + Oxaloacetate in the cytoplasm. Tartrate dehydratase (EC 4.2.1.32), no gene assigned.
- Acetyl coenzyme A + Water + Oxaloacetate => Citrate + Coenzyme A in the cytoplasm. Citrate synthase (EC 2.3.3.1), encoded by 1131443.
- ATP + Citrate + Coenzyme A => Acetyl coenzyme A + ADP + Oxaloacetate + Orthophosphate in the cytoplasm. ATP:citrate oxaloacetate-lyase ((pro-3S)-CH2COO- ->acetyl-CoA) (ATP-dephosphorylating) subunit 2 (EC 2.3.3.8), encoded by 1188743 and 1123146.
- 4-Hydroxy-3-methoxyphenyl-beta-hydroxypropanoyl-CoA <=> Acetyl coenzyme A + Vanillin in the cytoplasm. vanillin synthase (EC 4.1.2.41), no gene assigned.
- Acetyl coenzyme A + L-Homoserine <=> Coenzyme A + O-Acetyl-L-homoserine in the cytoplasm. homoserine O-acetyltransferase (EC 2.3.1.31), encoded by 1169485.
- 2 Acetyl coenzyme A => Acetoacetyl coenzyme A + Coenzyme A in the cytoplasm. Acetyl-CoA C-acetyltransferase, acetoacetyl-CoA thiolase (EC 2.3.1.9), encoded by 1103172.
- Acetyl coenzyme A + 3 Malonyl coenzyme A + NADPH => 3 Carbon dioxide + 4 Coenzyme A + Water + NADP+ + 6-Methylsalicylic acid in the cytoplasm. 6-MSA synthase, encoded by 1120515.
- 6-Methylsalicylic acid => Carbon dioxide + m-Cresol in the cytoplasm. 6-MSA decarboxylase (EC 4.1.1.52), encoded by 1144510.
- Acetyl coenzyme A + Carnitine <=> Coenzyme A + Acetyl-carnitine in the cytoplasm. Carnitine O-acetyltransferase (EC 2.3.1.7), encoded by 1108925.
- Acetyl coenzyme A + 4 Malonyl coenzyme A <=> 5 Coenzyme A + 4,7-Dihydroxy-5-methylcoumarin in the cytoplasm. PKS producing 4,7-Dihydroxy-5-methylcoumarin, encoded by 1110688.
- S-Adenosyl-L-methionine + 4,7-Dihydroxy-5-methylcoumarin => S-Adenosyl-L-homocysteine + 7-Hydroxy-4-methoxy-5-methylcoumarin in the cytoplasm. Methylation of 4,7-dihydroxy-5-methylcoumarin, encoded by 1172305.
- 2 7-Hydroxy-4-methoxy-5-methylcoumarin <=> Orlandin in the cytoplasm. Orlandin synthesis, encoded by 1178350.
- S-Adenosyl-L-methionine + Orlandin => S-Adenosyl-L-homocysteine + Demethylkotanin in the cytoplasm. Demethylkotanin synthesis, no gene assigned.
- S-Adenosyl-L-methionine + Demethylkotanin => S-Adenosyl-L-homocysteine + (+)-kotanin in the cytoplasm. Kotanin synthesis, no gene assigned.
- Acetyl coenzyme A + 6 Malonyl coenzyme A => 6 Carbon dioxide + 7 Coenzyme A + Water + Common intermediate in naphtha-gamma-pyrone and melanine synthesis in the cytoplasm. albA PKS, encoded by 1129953.
- Common intermediate in naphtha-gamma-pyrone and melanine synthesis <=> YWA1 in the cytoplasm. Cyclization to YWA1, no gene assigned.
- NADP+ + 4 S-Adenosyl-L-methionine + 2 YWA1 => NADPH + 4 S-Adenosyl-L-homocysteine + Aurasperone B in the cytoplasm. Aurasperone B synthesis, no gene assigned.
- Aurasperone B => Water + Fonsecinone C in the cytoplasm. Dehydration of Aurasperone B to Fonsecinone C, no gene assigned.
- Aurasperone B => Water + Fonsecinone B in the cytoplasm. Dehydration of Aurasperone B to Fonsecinone B, no gene assigned.